A KEGG organism pathway
Organism: Mycobacteroides saopaulense (Prokaryotes > Bacteria > Actinomycetota > Mycobacteroides)
Projected from a reference pathway through KEGG orthologs, so not all of it need apply to this organism.

[Genes]
- MYCSP_19810: alpha-mannosidase [K01191; EC 3.2.1.24]

This pathway is Other glycan degradation - Mycobacteroides saopaulense.
KEGG pathway msao00511
Class: Metabolism > Glycan biosynthesis and metabolism
